Lipid IV(A) biosynthesis in Halovibrio variabilis

Class: Glycolipid biosynthesis. Proteins placed by automatic annotation (unreviewed entries).

Sub-pathway: lipid IV(A) from (3R)-3-hydroxytetradecanoyl-[acyl-carrier-protein] and UDP-N-acetyl-alpha-D-glucosamine
Step 1 of 6: acyl-[acyl-carrier-protein]--UDP-N-acetylglucosamine O-acyltransferase (EC 2.3.1.129). Genes: lpxA (HVA01_17510, A0A511UN98)
  a (3R)-hydroxyacyl-[ACP] + UDP-N-acetyl-alpha-D-glucosamine = a UDP-3-O-[(3R)-3-hydroxyacyl]-N-acetyl-alpha-D-glucosamine + holo-[ACP] [RHEA:67812]
Step 2 of 6: UDP-3-O-acyl-N-acetylglucosamine deacetylase (EC 3.5.1.108). Genes: lpxC (HVA01_11780, A0A511UQT1)
  a UDP-3-O-[(3R)-3-hydroxyacyl]-N-acetyl-alpha-D-glucosamine + H2O = a UDP-3-O-[(3R)-3-hydroxyacyl]-alpha-D-glucosamine + acetate [RHEA:67816]
Step 4 of 6: UDP-2,3-diacylglucosamine diphosphatase (EC 3.6.1.54). Genes: lpxH (HVA01_07280, A0A511UPK9)
  UDP-2-N,3-O-bis[(3R)-3-hydroxytetradecanoyl]-alpha-D-glucosamine + H2O = 2-N,3-O-bis[(3R)-3-hydroxytetradecanoyl]-alpha-D-glucosaminyl 1-phosphate + UMP + 2 H(+) [RHEA:25213]
Step 6 of 6: tetraacyldisaccharide 4'-kinase (EC 2.7.1.130). Genes: lpxK (HVA01_11660, A0A511ULQ4)
  a lipid A disaccharide + ATP = a lipid IVA + ADP + H(+) [RHEA:67840]
